Pyrimidine metabolism in Aneurinibacillus sp. XH2
Subsystem of KBase model GCF_001439585.2, a genome-scale metabolic model of Aneurinibacillus sp. XH2. It holds 49 reactions and 39 genes.
The model file names no subsystems; reactions are grouped by the subsystem or pathway that their identifiers have in BiGG, VMH, KEGG or MetaCyc, so a group may be only a fragment of its pathway.

1. ATP:CMP phosphotransferase, EC 2.7.4.14, 2.7.4.25
   ATP + CMP + H+ ⇌ ADP + CDP  (cytosol)
   Genes: ACH33_RS12500

2. 2'-Deoxycytidine diphosphate:oxidized-thioredoxin 2'-oxidoreductase, EC 1.17.4.1
   CDP + trdrd → H2O + dCDP + trdox  (cytosol)
   Genes: ACH33_RS16585 or ACH33_RS16590

3. ATP:dCDP phosphotransferase, EC 2.7.4.6
   ATP + dCDP ⇌ ADP + dCTP  (cytosol)
   Genes: ACH33_RS12375

4. dCTP:cytidine 5'-phosphotransferase, EC 2.7.1.48
   dCTP + Cytidine ⇌ CMP + H+ + dCDP  (cytosol)
   Genes: ACH33_RS04530

5. ATP:dCMP phosphotransferase, EC 2.7.4.14, 2.7.4.25
   ATP + H+ + dCMP ⇌ ADP + dCDP  (cytosol)
   Genes: ACH33_RS12500

6. dCTP:uridine 5'-phosphotransferase, EC 2.7.1.48
   Uridine + dCTP ⇌ H+ + UMP + dCDP  (cytosol)
   Genes: ACH33_RS04530

7. dATP:uridine 5'-phosphotransferase, EC 2.7.1.48
   dATP + Uridine ⇌ H+ + UMP + dADP  (cytosol)
   Genes: ACH33_RS04530

8. dTTP:uridine 5'-phosphotransferase, EC 2.7.1.48
   Uridine + TTP ⇌ H+ + UMP + dTDP  (cytosol)
   Genes: ACH33_RS04530

9. UTP:uridine 5'-phosphotransferase, EC 2.7.1.48
   UTP + Uridine ⇌ UDP + H+ + UMP  (cytosol)
   Genes: ACH33_RS04530

10. dGTP:uridine 5'-phosphotransferase, EC 2.7.1.48
   dGTP + Uridine ⇌ H+ + UMP + dGDP  (cytosol)
   Genes: ACH33_RS04530

11. GTP:uridine 5'-phosphotransferase, EC 2.7.1.48
   GTP + Uridine ⇌ GDP + H+ + UMP  (cytosol)
   Genes: ACH33_RS04530

12. ATP:uridine 5'-phosphotransferase, EC 2.7.1.48
   ATP + Uridine ⇌ ADP + H+ + UMP  (cytosol)
   Genes: ACH33_RS04530

13. dUTP:uridine 5'-phosphotransferase, EC 2.7.1.48
   Uridine + dUTP ⇌ H+ + UMP + dUDP  (cytosol)
   Genes: ACH33_RS04530

14. ITP:uridine 5'-phosphotransferase, EC 2.7.1.48
   ITP + Uridine ⇌ H+ + IDP + UMP  (cytosol)
   Genes: ACH33_RS04530

15. ITP:cytidine 5'-phosphotransferase, EC 2.7.1.48
   ITP + Cytidine ⇌ CMP + H+ + IDP  (cytosol)
   Genes: ACH33_RS12500

16. dUTP:cytidine 5'-phosphotransferase, EC 2.7.1.48
   dUTP + Cytidine ⇌ CMP + H+ + dUDP  (cytosol)
   Genes: ACH33_RS04530

17. ATP:dUDP phosphotransferase, EC 2.7.4.6
   ATP + dUDP ⇌ ADP + dUTP  (cytosol)
   Genes: ACH33_RS12375

18. dUTP nucleotidohydrolase, EC 3.6.1.19, 3.6.1.23
   H2O + dUTP → PPi + 2 H+ + dUMP  (cytosol)
   Genes: ACH33_RS07520

19. ATP:deoxyuridine 5'-phosphotransferase, EC 2.7.1.21
   ATP + Deoxyuridine ⇌ ADP + H+ + dUMP  (cytosol)
   Genes: ACH33_RS01370

20. 2'-Deoxyuridine 5'-monophosphate phosphohydrolase, EC 3.1.3.5
   H2O + dUMP → Phosphate + Deoxyuridine  (cytosol)
   Genes: ACH33_RS13090

21. deoxyuridine:orthophosphate 2-deoxy-D-ribosyltransferase, EC 2.4.2.1, 2.4.2.23, 2.4.2.3
   Phosphate + Deoxyuridine ⇌ Uracil + deoxyribose-1-phosphate  (cytosol)
   Genes: (ACH33_RS12935 and ACH33_RS12930 and ACH33_RS14875) or ACH33_RS03320

22. uracil hydro-lyase (adding D-ribose 5-phosphate;pseudouridine-5'-phosphate-forming), EC 3.2.-.-, 4.2.1.70
   Uracil + ribose-5-phosphate → H2O + Pseudouridine 5'-phosphate  (cytosol)
   Genes: (ACH33_RS17500 and ACH33_RS07490) or (ACH33_RS01145 and ACH33_RS14190 and ACH33_RS12715 and ACH33_RS13440 and ACH33_RS06830)

23. UMP:diphosphate phospho-alpha-D-ribosyltransferase, EC 2.4.2.9
   Uracil + PRPP → PPi + H+ + UMP  (cytosol)
   Genes: ACH33_RS06835 and ACH33_RS01445

24. Uridine:phosphate alpha-D-ribosyltransferase, EC 2.4.2.2, 2.4.2.3
   Phosphate + Uridine ⇌ Uracil + Ribose 1-phosphate  (cytosol)
   Genes: ACH33_RS03320

25. Cytidine:orthophosphate alpha-D-ribosyltransferase, EC 2.4.2.2
   Phosphate + Cytidine ⇌ Cytosine + Ribose 1-phosphate  (cytosol)
   Genes: ACH33_RS03320

26. 5,10-Methylenetetrahydrofolate:dUMP C-methyltransferase, EC 2.1.1.45
   5-10-Methylenetetrahydrofolate + dUMP → dTMP + Dihydrofolate  (cytosol)

27. ATP:thymidine 5'-phosphotransferase, EC 2.7.1.21
   ATP + Thymidine ⇌ ADP + H+ + dTMP  (cytosol)
   Genes: ACH33_RS01370

28. ATP:dTMP phosphotransferase, EC 2.7.4.12, 2.7.4.13, 2.7.4.9
   ATP + H+ + dTMP ⇌ ADP + dTDP  (cytosol)
   Genes: ACH33_RS18355 and ACH33_RS09270

29. dTTP:cytidine 5'-phosphotransferase, EC 2.7.1.48
   TTP + Cytidine ⇌ CMP + H+ + dTDP  (cytosol)
   Genes: ACH33_RS04530

30. ATP:dTDP phosphotransferase, EC 2.7.4.6
   ATP + dTDP ⇌ ADP + TTP  (cytosol)
   Genes: ACH33_RS12375

31. dGTP:cytidine 5'-phosphotransferase, EC 2.7.1.48
   dGTP + Cytidine ⇌ CMP + H+ + dGDP  (cytosol)
   Genes: ACH33_RS04530

32. dATP:cytidine 5'-phosphotransferase, EC 2.7.1.48
   dATP + Cytidine ⇌ CMP + H+ + dADP  (cytosol)
   Genes: ACH33_RS04530

33. NADPH:oxidized-thioredoxin oxidoreductase, EC 1.6.4.5, 1.8.1.9
   NADPH + H+ + trdox ⇌ NADP + trdrd  (cytosol)
   Genes: ACH33_RS03485 and ACH33_RS02305 and ACH33_RS12520 and ACH33_RS13945 and ACH33_RS12575

34. 2'-Deoxyuridine 5'-diphosphate:oxidized-thioredoxin 2'-oxidoreductase, EC 1.17.4.1
   UDP + trdrd → H2O + dUDP + trdox  (cytosol)
   Genes: ACH33_RS16585 or ACH33_RS16590

35. ATP:CDP phosphotransferase, EC 2.7.4.6
   ATP + CDP ⇌ ADP + CTP  (cytosol)
   Genes: ACH33_RS12375

36. UTP:ammonia ligase(ADP-forming), EC 6.3.4.2
   ATP + NH3 + UTP ⇌ ADP + Phosphate + CTP + 2 H+  (cytosol)
   Genes: ACH33_RS01315

37. dCMP aminohydrolase, EC 3.5.4.12
   H2O + H+ + dCMP → NH3 + dUMP  (cytosol)
   Genes: ACH33_RS05215

38. Orotidine-5'-phosphate:diphosphate phospho-alpha-D-ribosyl-transferase, EC 2.4.2.10
   PRPP + Orotate → PPi + H+ + Orotidylic acid  (cytosol)
   Genes: ACH33_RS06875

39. orotidine-5'-phosphate carboxy-lyase (UMP-forming), EC 4.1.1.23
   H+ + Orotidylic acid → CO2 + UMP  (cytosol)
   Genes: ACH33_RS06870

40. (S)-Dihydroorotate amidohydrolase, EC 3.5.2.3
   H2O + S-Dihydroorotate ⇌ H+ + N-Carbamoyl-L-aspartate  (cytosol)
   Genes: ACH33_RS06845

41. GTP:cytidine 5'-phosphotransferase, EC 2.7.1.-, 2.7.1.48
   GTP + Cytidine ⇌ GDP + CMP + H+  (cytosol)
   Genes: ACH33_RS04530

42. hydrogen-carbonate:L-glutamine amido-ligase (ADP-forming, carbamate-phosphorylating), EC 6.3.5.5
   H2O + 2 ATP + L-Glutamine + H2CO3 → 2 ADP + Phosphate + L-Glutamate + 2 H+ + Carbamoylphosphate  (cytosol)
   Genes: ACH33_RS02140 and ACH33_RS06850 and ACH33_RS06855 and ACH33_RS02135

43. Carbamoyl-phosphate:L-aspartate carbamoyltransferase, EC 2.1.3.2
   L-Aspartate + Carbamoylphosphate → Phosphate + H+ + N-Carbamoyl-L-aspartate  (cytosol)
   Genes: ACH33_RS10665

44. ATP:cytidine 5'-phosphotransferase, EC 2.7.1.-, 2.7.1.213, 2.7.1.48
   ATP + Cytidine ⇌ ADP + CMP + H+  (cytosol)
   Genes: ACH33_RS04530

45. Deoxycytidine aminohydrolase, EC 3.5.4.14, 3.5.4.5
   H2O + H+ + Deoxycytidine → NH3 + Deoxyuridine  (cytosol)
   Genes: ACH33_RS05495

46. Cytidine aminohydrolase, EC 3.5.4.5
   H2O + H+ + Cytidine ⇌ NH3 + Uridine  (cytosol)
   Genes: ACH33_RS05495

47. ATP:UDP phosphotransferase, EC 2.7.4.6
   ATP + UDP ⇌ ADP + UTP  (cytosol)
   Genes: ACH33_RS12375

48. UTP:L-glutamine amido-ligase (ADP-forming), EC 6.3.4.2
   H2O + ATP + L-Glutamine + UTP → ADP + Phosphate + L-Glutamate + CTP + 2 H+  (cytosol)
   Genes: ACH33_RS01315

49. UTP:cytidine 5'-phosphotransferase, EC 2.7.1.48
   UTP + Cytidine ⇌ UDP + CMP + H+  (cytosol)
   Genes: ACH33_RS04530

Genes: ACH33_RS12500, ACH33_RS12375, ACH33_RS04530, ACH33_RS06870, ACH33_RS05215, ACH33_RS06875, ACH33_RS06845, ACH33_RS01370, ACH33_RS17500, ACH33_RS07490, ACH33_RS01145, ACH33_RS14190, ACH33_RS12715, ACH33_RS13440, ACH33_RS06830, ACH33_RS06835, ACH33_RS01445, ACH33_RS01315, ACH33_RS10665, ACH33_RS02140, ACH33_RS06850, ACH33_RS06855, ACH33_RS02135, ACH33_RS03320, ACH33_RS05495, ACH33_RS16585, ACH33_RS16590, ACH33_RS13090, ACH33_RS12935, ACH33_RS12930, ACH33_RS14875, ACH33_RS07520, ACH33_RS18355, ACH33_RS09270, ACH33_RS03485, ACH33_RS02305, ACH33_RS12520, ACH33_RS13945, ACH33_RS12575